glutathione biosynthesis

Organism: Rosa chinensis
Source: RchinensisCyc enzyme list, placed on PMN pathways by enzyme name (computationally predicted pathway/genome database)

Steps:
1. L-glutamate + L-cysteine + ATP => γ-L-glutamyl-L-cysteine + ADP + phosphate + H+ (EC 6.3.2.2; GLUTCYSLIG-RXN)
   no enzyme is linked to this step in the database
2. glycine + γ-L-glutamyl-L-cysteine + ATP => glutathione + ADP + phosphate + H+ (EC 6.3.2.3; GLUTATHIONE-SYN-RXN)
   enzyme: glutathione synthetase, encoded by RcHm_v2.0_Chr2g0172951, RcHm_v2.0_Chr2g0172961, RcHm_v2.0_Chr2g0172971, RcHm_v2.0_Chr2g0172981, RcHm_v2.0_Chr3g0453991, RcHm_v2.0_Chr6g0303351

Genes (6): RcHm_v2.0_Chr2g0172951, RcHm_v2.0_Chr2g0172961, RcHm_v2.0_Chr2g0172971, RcHm_v2.0_Chr2g0172981, RcHm_v2.0_Chr3g0453991, RcHm_v2.0_Chr6g0303351

Identifier: GLUTATHIONESYN-PWY
Pathway class: Reductant Biosynthesis
Part of: γ-glutamyl cycle
Evidence in the reference record: experimental

Summary (from the reference record of this pathway):
General background: The tripeptide thiol glutathione (GSH; L-γ-glutamyl-L-cysteinylglycine) is ubiquitous in the vast majority of organisms. It is considered the most abundant low-molecular weight plant thiol reaching concentrations up to 2-3 mM in the cytoplasm [PMID 11489184]. In plants glutathione is linked to many processes, particularly to such involved in protection against a variety of environmental stresses [PMID 1530873]. Glutathione is an antioxidant that counteracts reactive oxygen species thus reducing oxidative stress. It is recognized as a major player in detoxifying xenobiotics [PMID 16665956] by forming less reactive or storage conjugates catalyzed by GHS S-transferases [PMID 15012285]. Glutathione has also been reported to detoxify air pollutants such as ozone and sulfur dioxide [PMID 16668420]. GHS is discussed as important storage form of reduced sulfur regulating inter-organ sulfur allocation and its biosynthesis seems to be coupled with the sulfate assimilation pathway (see sulfate reduction II (assimilatory)) [PMID 12481075]. Moreover, glutathione appears to act as signaling compound and its homeostasis is crucial for various pathways involved in cellular defense and sulfur metabolism [PMID 11997376]. Another main function of glutathione is to dispose supra-optimal concentrations of heavy metals such as cadmium that might affect enzyme functions and metabolic networks in plants. As a precursor for phytochelatin, the principal metal-binding agent in plants, glutathione is considered a vital component for the detoxification of heavy metals [PMID 16594069] [PMID 11402187]. About the pathway: The biosynthesis of glutathione is universally catalyzed in all organisms by two enzymes, glutamate-cysteine ligase [PMID 7937837] [PMID 15180996] regarded as the rate-limiting step of the pathway [PMID 1112810] and glutathione synthetase [PMID 8612643] [PMID 8914526] [PMID 15302873]. Those two steps comprise the conversion of L- glutamate, L-cysteine, glycine and 2 ATP to glutathione. The regulation of the plant enzymes is unlike those reported from other eucaryotes. For the glutamate-cysteine ligase a conformational change has been observed as means to modify enzyme activities in response to redox conditions. That differs from mammalian enzymes that regulate activity through a regulatory subunit of the enzyme [PMID 15180996].
